Hydrogen sulfide biosynthesis in Thalassobaculum litoreum DSM 18839

Class: Sulfur metabolism. Proteins placed by automatic annotation (unreviewed entries).

Sub-pathway: sulfite from sulfate
Step 1 of 3: sulfate adenylyltransferase (EC 2.7.7.4); adenylyl-sulfate kinase (EC 2.7.1.25). Genes: cysC (SAMN05660686_00638, A0A8G2BEP3)
  sulfate + ATP + H(+) = adenosine 5'-phosphosulfate + diphosphate [RHEA:18133]
  adenosine 5'-phosphosulfate + ATP = 3'-phosphoadenylyl sulfate + ADP + H(+) [RHEA:24152]
